One subsystem of EMBL GEMs Nocardioides szechwanensis CGMCC 1 11147, a genome-scale metabolic model of Nocardioides szechwanensis CGMCC 1 11147: 6 reactions and 4 genes.
The model file names no subsystems; reactions are grouped by the subsystem or pathway that their identifiers have in BiGG, VMH, KEGG or MetaCyc, so a group may be only a fragment of its pathway.

- L-Lysine + O2 -> CO2 + H+ + H2O + 5-Aminopentanamide in the cytosol. Lysine oxygenase (EC 1.13.12.2), no gene assigned.
- H2O + 5-Aminopentanamide -> 5-Aminopentanoate + Ammonia in the cytosol. APENTAMAH (EC 3.5.1.30), no gene assigned.
- 2-Oxoglutarate + 5-Aminopentanoate <-> L-Glutamate + 5-Oxopentanoate in the cytosol. 5-aminopentanoate:2-oxoglutarate aminotransferase (EC 2.6.1.48), no gene assigned.
- H2O + NAD+ + 5-Oxopentanoate -> 2 H+ + NADH + Glutarate in the cytosol. Glutarate-semialdehyde:NAD+ oxidoreductase (EC 1.2.1.20), encoded by WP_068108172.1 or WP_091025338.1 or WP_091026839.1.
- ATP + CoA + Glutarate -> ADP + Phosphate + Glutaryl-CoA in the cytosol. Glutaryl-CoA synthetase (EC 6.2.1.6), no gene assigned.
- FAD + H+ + Glutaryl-CoA -> Crotonoyl-CoA + CO2 + FADH2 in the cytosol. Glutaryl-CoA dehydrogenase (citosol) (EC 1.3.99.7), encoded by WP_091026470.1.

Genes: WP_091026470.1, WP_068108172.1, WP_091025338.1, WP_091026839.1

Subsystem: Lysine metabolism